One subsystem of Gut microbiome atlas model msp_0524, a genome-scale metabolic model of Mordavella sp. Marseille-P3756 (metagenomic species pangenome msp_0524): 6 reactions.
The model file names no subsystems; reactions are grouped by the subsystem or pathway that their identifiers have in BiGG, VMH, KEGG or MetaCyc, so a group may be only a fragment of its pathway.

1. L-Leucine:2-oxoglutarate aminotransferase, EC 2.6.1.42, 2.6.1.6, 2.6.1.67
   2-Oxoglutarate + L-Leucine ⇌ L-Glutamate + 4MOP  (cytosol)

2. L-Valine:2-oxoglutarate aminotransferase, EC 2.6.1.42, 2.6.1.6
   2-Oxoglutarate + L-Valine ⇌ L-Glutamate + 3-Methyl-2-oxobutanoate  (cytosol)

3. L-Isoleucine:2-oxoglutarate aminotransferase, EC 2.6.1.42
   2-Oxoglutarate + L-Isoleucine ⇌ L-Glutamate + 3MOP  (cytosol)

4. Propanoyl-CoA:carbon-dioxide ligase (ADP-forming), EC 6.4.1.3
   ATP + Propionyl-CoA + H2CO3 → ADP + Phosphate + H+ + D-methylmalonyl-CoA  (cytosol)

5. (S)-Methylmalonate semialdehyde:NAD+ oxidoreductase, EC 1.2.1.3
   H2O + NAD + 3-Oxo-2-methylpropanoate → NADH + 2 H+ + Methylmalonate  (cytosol)

6. 3-Methylcrotonoyl-CoA:carbon-dioxide ligase (ADP-forming), EC 6.4.1.4
   ATP + H2CO3 + Dimethylacryloyl-CoA ⇌ ADP + Phosphate + H+ + 3-Methylglutaconyl-CoA  (cytosol)

Subsystem: Valine, leucine and isoleucine degradation